Organism: Allium sativum
Source: MapMan bin assignment (PLAZA 5.0)

Genes assigned to this bin (2):
- Asa0G05067
- Asa8G03052

MapMan bin: Cellular respiration > oxidative phosphorylation > cytochrome c > CCM cytochrome c maturation system (system I) > CcmABC complex > ATP-binding component CcmA
Identifier: 2.4.4.2.1.1
Parent bin: Cellular respiration > oxidative phosphorylation > cytochrome c > CCM cytochrome c maturation system (system I) > CcmABC complex
